Isoprenoid biosynthesis in Methyloligella GL2

Genome GCF_013341275.1 (Alphaproteobacteria); 10 of 18 orthologous groups present.

- GpsA, Glycerol-3-phosphate dehydrogenase (COG0240; EC 1.1.1.94): HT051_RS01175 (WP_174540336.1, 333 aa)
  (1) sn-glycerol 3-phosphate + NAD(+) = dihydroxyacetone phosphate + NADH + H(+). (2) sn-glycerol 3-phosphate + NADP(+) = dihydroxyacetone phosphate + NADPH + H(+)
- Idi, Isopentenyldiphosphate isomerase (COG1443; EC 5.3.3.2): HT051_RS03200 (WP_208454368.1, 186 aa)
  isopentenyl diphosphate = dimethylallyl diphosphate
- LldD, Isopentenyl-diphosphate delta-isomerase (COG1304; EC 5.3.3.2): HT051_RS05935 (WP_246810193.1, 400 aa)
  isopentenyl diphosphate = dimethylallyl diphosphate
- Dxr, 1-deoxy-D-xylulose 5-phosphate reductoisomerase (COG0743; EC 1.1.1.267): HT051_RS08710 (WP_174541672.1, 423 aa)
  2-C-methyl-D-erythritol 4-phosphate + NADP(+) = 1-deoxy-D-xylulose 5-phosphate + NADPH + H(+)
- IspA, Geranylgeranyl pyrophosphate synthase (COG0142; EC 2.5.1.10): HT051_RS02650 (WP_174540604.1, 296 aa), HT051_RS13070 (WP_174543015.1, 311 aa)
  isopentenyl diphosphate + (2E)-geranyl diphosphate = (2E,6E)-farnesyl diphosphate + diphosphate
- IspD, 2-C-methyl-D-erythritol 4-phosphate cytidylyltransferase (COG1211; EC 2.7.7.60): HT051_RS08490 (WP_174541634.1, 401 aa)
  2-C-methyl-D-erythritol 4-phosphate + CTP + H(+) = 4-CDP-2-C-methyl-D-erythritol + diphosphate
- IspE, 4-diphosphocytidyl-2-C-methyl-D-erythritol 2-phosphate synthase (COG1947; EC 2.7.1.148): HT051_RS13075 (WP_174542445.1, 293 aa)
  4-CDP-2-C-methyl-D-erythritol + ATP = 4-CDP-2-C-methyl-D-erythritol 2-phosphate + ADP + H(+)
- IspF, 2-C-methyl-D-erythritol 2,4-cyclodiphosphate synthase (COG0245; EC 4.6.1.12): HT051_RS08490 (WP_174541634.1, 401 aa)
  4-CDP-2-C-methyl-D-erythritol 2-phosphate = 2-C-methyl-D-erythritol 2,4-cyclic diphosphate + CMP
- IspG, 4-hydroxy-3-methylbut-2-enyl diphosphate synthase IspG/GcpE (COG0821; EC 1.17.7.1;EC 1.17.7.3): HT051_RS02640 (WP_174540602.1, 420 aa)
  (2E)-4-hydroxy-3-methylbut-2-enyl diphosphate + 2 oxidized [2Fe-2S]-[ferredoxin] + H2O = 2-C-methyl-D-erythritol 2,4-cyclic diphosphate + 2 reduced [2Fe-2S]-[ferredoxin] + H(+); (2E)-4-hydroxy-3-methylbut-2-enyl diphosphate + oxidized [flavodoxin] + H2O + 2 H(+) = 2-C-methyl-D-erythritol 2,4-cyclic diphosphate + reduced [flavodoxin]
- IspH, 4-Hydroxy-3-methylbut-2-enyl diphosphate reductase IspH (COG0761; EC 1.17.7.4): HT051_RS13225 (WP_174542467.1, 329 aa)
  (1) isopentenyl diphosphate + 2 oxidized [2Fe-2S]-[ferredoxin] + H2O = (2E)-4-hydroxy-3-methylbut-2-enyl diphosphate + 2 reduced [2Fe-2S]-[ferredoxin] + 2 H(+). (2) dimethylallyl diphosphate + 2 oxidized [2Fe-2S]-[ferredoxin] + H2O = (2E)-4-hydroxy-3-methylbut-2-enyl diphosphate + 2 reduced [2Fe-2S]-[ferredoxin] + 2 H(+)
Not found in this genome: GlpA (COG0578), DAK1 (COG2376), GldA (COG0371), PksG (COG3425), HMG1 (COG1257), ERG12 (COG1577), ERG8 (COG3890), MVD1 (COG3407)
